AGORA2 Moraxella catarrhalis BC1: Vitamin B2 metabolism
Organism: Moraxella catarrhalis BC1
12 reactions and 14 genes.
Reactions are grouped by the subsystem they have in other AGORA2 strains.

1. 3,4-Dihydroxy-2-butanone-4-phosphate synthase (DB4PS), EC 4.1.99.12
   D-ribulose 5-phosphate(2-) -> 3,4-dihydroxy-2-butanone 4-phosphate + Formate + H+  (cytoplasm)
   Genes: 857576.3.697_6.peg
   MetaNetX MNXR26412

2. riboflavin synthase (RBFSa), EC 2.5.1.9
   4-(1-D-Ribitylamino)-5-aminouracil + 3,4-dihydroxy-2-butanone 4-phosphate -> 6,7-Dimethyl-8-(1-D-ribityl)lumazine + 2 H2O + phosphate  (cytoplasm)
   Genes: 857576.3.245_8.peg
   MetaNetX MNXR82301

3. riboflavin synthase (RBFSb), EC 2.5.1.9
   2 6,7-Dimethyl-8-(1-D-ribityl)lumazine -> 4-(1-D-Ribitylamino)-5-aminouracil + Riboflavin  (cytoplasm)
   Genes: 857576.3.689_11.peg
   MetaNetX MNXR84099

4. Riboflavin Kinase (RBFK), EC 2.7.1.26
   ATP + Riboflavin -> ADP + FMN + H+  (cytoplasm)
   Genes: 857576.3.49_19_17.peg
   KEGG R00549; MetaNetX MNXR103429

5. FMN Adenylyltransferase (FMNAT), EC 2.7.7.2
   ATP + FMN + H+ -> FAD + Diphosphate  (cytoplasm)
   Genes: 857576.3.49_19_17.peg
   Rhea 17240; KEGG R00161; MetaNetX MNXR95501

6. FMN reductase (FMNRx), EC 1.5.1.29
   FMN + H+ + NADH -> Reduced FMN + NAD+  (cytoplasm)
   Genes: DQN50_RS06045 [WP_003657488.1]
   MetaNetX MNXR69003

7. diaminohydroxyphosphoribosylaminopryrimidine deaminase (25drapp) (DHPPDA2), EC 3.5.4.26
   2,5-Diamino-6-(ribosylamino)-4-(3H)-pyrimidinone 5-phosphate + H2O + H+ -> 5-Amino-6-(5-phosphoribosylamino)uracil + Ammonium  (cytoplasm)
   Genes: 857576.3.688_2_5.peg

8. 5-amino-6-(5-phosphoribosylamino)uracil reductase (APRAUR), EC 1.1.1.193
   5-Amino-6-(5-phosphoribosylamino)uracil + H+ + NADPH -> 5-Amino-6-(5-phosphoribitylamino)uracil + NADP+  (cytoplasm)
   Genes: 857576.3.688_2_5.peg
   MetaNetX MNXR745

9. GTP cyclohydrolase II (GTPCII), EC 3.5.4.25
   GTP + 3 H2O -> 2,5-Diamino-6-hydroxy-4-(5-phosphoribosylamino)-pyrimidine + Formate + 2 H+ + Diphosphate  (cytoplasm)
   Genes: 857576.3."697_6.peg or 857576.3.966".peg
   MetaNetX MNXR2835

10. diaminohydroxyphosphoribosylaminopyrimidine deaminase (DHPPDA), EC 3.5.4.26
   2,5-Diamino-6-hydroxy-4-(5-phosphoribosylamino)-pyrimidine + H2O + H+ -> 5-Amino-6-(5-phosphoribosylamino)uracil + Ammonium  (cytoplasm)
   Genes: E9Q_RS03190 and E9Q_RS03190
   MetaNetX MNXR82287

11. GTP diphosphokinase (GTPDPK), EC 2.7.6.5
   ATP + GTP -> AMP + Guanosine 3-diphosphate 5-triphosphate + H+  (cytoplasm)
   Genes: E9Q_RS02510 or E9Q_RS00320 or DQN50_RS00685 [WP_003656858.1]
   MetaNetX MNXR69192

12. 5-Nucleotidase (dTMP) (NTD5_a), EC 3.1.3.35, 3.1.3.5, 3.1.3.89
   H2O + NMN -> phosphate + N-Ribosylnicotinamide  (cytoplasm)
   Genes: E9Q_RS08015 or DQN50_RS01505 [WP_003657791.1]
   MetaNetX MNXR15016